Anthocyanin biosynthesis (pelargonidin 3-O-glucoside, cyanidin 3-O-glucoside)

Organism: Oryza minuta
Source: Plant Reactome R-OMI-1119440; GO: anthocyanin-containing compound biosynthetic process (GO:0009718)

Inferred computationally, by protein orthology, from the curated rice pathway; names of forms and residue numbers follow that pathway's proteins.

Parent pathway: Secondary metabolism

Steps (the source gives no order):

Reaction 1: leucopelargonidin+alpha-ketoglutarate+O2->pelargonidin+succinate+CO2+H2O
Reaction: leucopelargonidin + 2OG + O2 => pelargonidin + SUCCA + CO2 + H2O
Compartment: cytosol
Where:
  leucopelargonidin = cis-3,4-leucopelargonidin
  2OG = 2-oxoglutarate(2-)
  pelargonidin = pelargonidin chloride
  SUCCA = succinate(2-)

Reaction 2: Leucocyanidin oxygenase
Reaction: leucocyanidin + 2OG + O2 => cyanidin + SUCCA + CO2 + H2O
Compartment: cytosol
Enzyme or catalyst: Homologues of leucoanthocyanidin dioxygenase (LOC_OS01G27490.1), 2-oxoglutarate-dependent dioxygenase activity (EC 1.14.11)
Where:
  cyanidin = cyanidin cation
  Homologues of leucoanthocyanidin dioxygenase (LOC_OS01G27490.1) = any of MiLcomp124788_c0_seq2, MiLcomp124788_c0_seq1

Participating genes (2): MiLcomp124788_c0_seq1, MiLcomp124788_c0_seq2